Organism: Physcomitrium patens
Source: MapMan bin assignment (MapMan store resource 542)

Genes assigned to this bin (36):
pp3c10_11000v3.1, pp3c11_12320v3.1, pp3c11_21730v3.1, pp3c11_24230v3.1, pp3c12_18960v3.1, pp3c12_23490v3.1, pp3c12_3550v3.1, pp3c14_25240v3.3, pp3c14_3550v3.1, pp3c15_16340v3.1, pp3c15_24250v3.1, pp3c16_8860v3.1, pp3c16_9370v3.1, pp3c17_8300v3.1, pp3c18_11100v3.1, pp3c18_5120v3.1, pp3c19_18380v3.1, pp3c1_16810v3.1, pp3c1_18390v3.1, pp3c1_19980v3.1, pp3c1_21050v3.1, pp3c21_18220v3.1, pp3c21_21530v3.1, pp3c22_12090v3.1, pp3c2_18630v3.1,
pp3c3_12030v3.1, pp3c3_36760v3.1, pp3c3_36775v3.1, pp3c5_19480v3.1, pp3c6_6480v3.1, pp3c7_1290v3.1, pp3c7_14130v3.1, pp3c7_3010v3.1, pp3c8_3290v3.1, pp3c9_16610v3.1, pp3c9_25280v3.1

MapMan bin: Protein modification > phosphorylation > TKL protein kinase superfamily > protein kinase (MAP3K-RAF)
Identifier: 18.4.1.30
Parent bin: Protein modification > phosphorylation > TKL protein kinase superfamily
